Organism: Homo sapiens

Predicted complexes listed under this subunit:
1. [this subunit], KIF2C [hu.MAP]
2. [this subunit], WDR20 [hu.MAP3]
3. DYSF, [this subunit], KIF2C [hu.MAP]
4. PAPLN, CFP, [this subunit], B3GLCT, ADAMTSL1, KIF2C [hu.MAP2]

Subunit: SGO1